Exchange and demand reactions in Pseudomonas lutea DSM 17257
Subsystem of EMBL GEMs Pseudomonas lutea DSM 17257, a genome-scale metabolic model of Pseudomonas lutea DSM 17257. It holds 183 reactions.

Boundary reactions, extracellular space, both ways: (R)-Propane-1,2-diol; D-Glucose; H2O; H+; 2-Phosphoglycolate; 3,4-Dihydroxybenzoate; L-Leucine; 3 Hydroxyphenylacetic acid; 3-Oxoadipate; 4-Hydroxybenzoate; L-Alanine; Chloride; L-Arabinose; 4-Aminobutanoate; Acetoacetate; Acetaldehyde; Acetate; Choline; Cis-Aconitate; Phosphate; Adenosine; Inosine; Ammonium; Adenine; Agmatine; 2-Oxoglutarate; L-Malate; D-Alanine; L-Glutamine; Glycine; L-Serine; L-Arginine; Allantoin; Maltose; D Arabinose; Fe3+; L-Lysine; Ornithine; L-Aspartate; L-Phenylalanine; Arsenite; Arsenate; Potassium; L-Proline; Cellobiose; Methanol; R R 2 3 Butanediol; Butanol; Butanesulfonate; Butanesulfonate; Butyrate (n-C4:0); Benzoate; Calcium; Choline sulfate; Citrate; Magnesium; Mn2+; Co2+; Zinc; Succinate; Formate; Cold adapted KDO(2)-lipid (A); Oxalate; CO2; Core oligosaccharide lipid A; Cytosine; Cu2+; Cu+; O2; L-Glutamate; Diacetyl; Deoxyadenosine; Decanoate (n-C10:0); Dodecanoate (n-C12:0); 2-Dehydro-3-deoxy-D-gluconate; D-Lactate; Deoxyribose; D-Serine; Phosphoethanolamine KDO(2)-lipid (A); D-Galacturonate; Hexadecanoate (n-C16:0); Hexadecenoate (n-C16:1); Octadecanoate (n-C18:0); Octadecenoate (n-C18:1); Tetradecanoate (n-C14:0); Ethanolamine; Ethanesulfonate; Ethanesulfonate; Ethanol; H2; Fe2+; Enterochelin; Fe-enterobactin; D-Fructose; L-Fucose; Fumarate; D-Galactose; L-Galactonate; D-Galactonate; D Galactarate; D-Galactarate; D-Gluconate; D-Glucarate; D-Glucuronate; Glycerol 3-phosphate; D-Glyceraldehyde; Glycine betaine; (R)-Glycerate; Glycolate; Glycerol; Guanosine; Guanine; Carbonic acid; Hydrogen sulfide; Hexanesulfonate; L-Histidine; 4-Hydroxyphenylacetate; Hypoxanthine; Taurine; Isobutyrate; Isocitrate; Indole 3 acetaldehyde; L-Idonate; L-Isoleucine; Myo-Inositol; Isethionic acid; Isethionate; Lactose; L-Lactate; D-Malate; Maltoheptaose; D-Mannose 1-phosphate; L-Methionine; Molybdate; Methanesulfonate; NMN; Nitrite; N Ribosylnicotinamide C11H15N2O5; Nitrate; Nitric oxide; Oxaloacetate; Octanoate (n-C8:0); Orotate; Phenylacetic acid; Propionate (n-C3:0); Phenylpropanoate; L-Prolinylglycine; Putrescine; Pyruvate; Sulfate.

Boundary reactions, extracellular space, both ways: Urate; L-Tyrosine; L-Valine; Ribitol; Spermidine; Urea; D-Ribose; Salmochelin-S4-Fe-III; Salmochelin-S4; D-Sorbitol; Shikimate; Sulfite; Sulfur; Sulfoacetate; Sulfoacetate; D-tartrate; L-tartrate; Toluene; Trehalose; Thiosulfate; Tetradecenoate (n-C14:1); Uracil; Xanthine; Xanthosine; D-Xylose; L-Xylulose.

Boundary reactions, cytosol, leaves the system: 2-Octaprenyl-6-hydroxyphenol; 4-Hydroxy-benzyl alcohol; 5'-deoxyribose; Bis-molybdopterin guanine dinucleotide; Heme O; Lipoate (protein bound); Siroheme.